Menaquinone biosynthesis in Parasphingopyxis lamellibrachiae

Class: Quinol/quinone metabolism. Proteins placed by automatic annotation (unreviewed entries).

Sub-pathway: menaquinol from 1,4-dihydroxy-2-naphthoate
Step 2 of 2: demethylmenaquinone methyltransferase (EC 2.1.1.163); 2-methoxy-6-polyprenyl-1,4-benzoquinol methylase (EC 2.1.1.201). Genes: ubiE (DFR46_0307, A0A3D9FBX8)
  a 2-demethylmenaquinol + S-adenosyl-L-methionine = a menaquinol + S-adenosyl-L-homocysteine + H(+) [RHEA:42640]
  a 2-methoxy-6-(all-trans-polyprenyl)benzene-1,4-diol + S-adenosyl-L-methionine = a 5-methoxy-2-methyl-3-(all-trans-polyprenyl)benzene-1,4-diol + S-adenosyl-L-homocysteine + H(+) [RHEA:28286]
